Organism: Celeribacter ethanolicus. Proteins placed by automatic annotation (unreviewed entries).

Sub-pathway: FAD from FMN
Step 1 of 1: FAD synthase (EC 2.7.7.2). Genes: CEW89_12090 (A0A291GCW8)
  FMN + ATP + H(+) = FAD + diphosphate [RHEA:17237]
Step 1 of 1: FAD synthase (EC 2.7.7.2); riboflavin kinase (EC 2.7.1.26). Genes: ribF (CEW89_09205, A0A291GC37)
  FMN + ATP + H(+) = FAD + diphosphate [RHEA:17237]
  riboflavin + ATP = FMN + ADP + H(+) [RHEA:14357]

Pathway: FAD biosynthesis (cofactor biosynthesis) in Celeribacter ethanolicus.
